Organism: Streptomyces atratus. Proteins placed by automatic annotation (unreviewed entries).

Sub-pathway: S-adenosyl-L-methionine from L-methionine
Step 1 of 1: methionine adenosyltransferase (EC 2.5.1.6). Genes: metK (SAMN02787144_1003389, A0A1K1XN21)
  L-methionine + ATP + H2O = S-adenosyl-L-methionine + phosphate + diphosphate [RHEA:21080]

Pathway: S-adenosyl-L-methionine biosynthesis (amino-acid biosynthesis) in Streptomyces atratus.
